Regulon: Oropetium_20150105_24241 targets
Species: Oropetium thomaeum
Database: PlantRegMap
Method: promoter motif matches that lie in conserved elements or pass the FunTFBS conservation filter

Targets with a functional binding site (FunTFBS) (7):
Oropetium_20150105_09893, Oropetium_20150105_12387, Oropetium_20150105_05650, Oropetium_20150105_26946, Oropetium_20150105_11401, Oropetium_20150105_24558, Oropetium_20150105_08627

Targets with a motif in a conserved element (13):
Oropetium_20150105_28216, Oropetium_20150105_07892, Oropetium_20150105_16383, Oropetium_20150105_03363, Oropetium_20150105_03702, Oropetium_20150105_25077, Oropetium_20150105_26733, Oropetium_20150105_09756, Oropetium_20150105_27645, Oropetium_20150105_24953, Oropetium_20150105_04560, Oropetium_20150105_17443, Oropetium_20150105_06126
